TRNA-queuosine biosynthesis in Ruegeria arenilitoris

Class: tRNA modification. Proteins placed by automatic annotation (unreviewed entries).

Member: tRNA-guanosine(34) preQ1 transglycosylase (EC 2.4.2.29). Genes: tgt (RUA8715_00361, A0A238JUC1)
  7-aminomethyl-7-carbaguanine + guanosine(34) in tRNA = 7-aminomethyl-7-carbaguanosine(34) in tRNA + guanine [RHEA:24104]
Member: S-adenosylmethionine:tRNA ribosyltransferase-isomerase (EC 2.4.99.17). Genes: queA (RUA8715_00858, A0A238JX44)
  7-aminomethyl-7-carbaguanosine(34) in tRNA + S-adenosyl-L-methionine = epoxyqueuosine(34) in tRNA + adenine + L-methionine + 2 H(+) [RHEA:32155]
Member: epoxyqueuosine reductase (EC 1.17.99.6). Genes: queG (RUA8715_02265, A0A238KLL2)
  epoxyqueuosine(34) in tRNA + AH2 = queuosine(34) in tRNA + A + H2O [RHEA:32159]
